A KEGG organism pathway
Organism: Oryza glaberrima (African rice) (Eukaryotes > Plants > Monocots > Grass family)
Derived from the reference map by orthology, which does not show that the pathway is active here.

[Reaction sequence 1 (genes listed for only part of it)]
1) D-Galactose <=> alpha-D-Galactose (R10619, EC 5.1.3.3). Catalysed by aldose 1-epimerase: 127763780, 127768209, 127769808, 127771468, 127785301, 127786252.
2) alpha-D-Galactose => alpha-D-Galactose 1-phosphate. Reaction R01092. No gene is listed for this step.
3) alpha-D-Galactose 1-phosphate + UDP-glucose <=> UDP-alpha-D-galactose + D-Glucose 1-phosphate. UDP-glucose + alpha-D-Galactose 1-phosphate <=> D-Glucose 1-phosphate + UDP-alpha-D-galactose (R00955, EC 2.7.7.12). Catalysed by UDPglucose--hexose-1-phosphate uridylyltransferase: 127779717.
4) UDP-alpha-D-galactose <=> UDP-glucose. UDP-glucose <=> UDP-alpha-D-galactose (R00291, EC 5.1.3.2). Catalysed by UDP-glucose 4-epimerase: 127774665, 127781896, 127784048, 127784749.

[Further reactions]
  D-Tagatose 6-phosphate <=> D-Tagatose 1,6-bisphosphate. D-Tagatose 6-phosphate + ATP <=> D-Tagatose 1,6-bisphosphate + ADP (R03236, EC 2.7.1.11). Catalysed by 6-phosphofructokinase 1: 127752546, 127769429, 127772500, 127773015, 127774111, 127777436, 127783292, 127783959, 127785274.
  D-Tagatose 6-phosphate <=> D-Tagatose 1,6-bisphosphate. CTP + D-Tagatose 6-phosphate <=> CDP + D-Tagatose 1,6-bisphosphate (R03237, EC 2.7.1.11). Catalysed by 6-phosphofructokinase 1: 127752546, 127769429, 127772500, 127773015, 127774111, 127777436, 127783292, 127783959, 127785274.
  D-Tagatose 6-phosphate <=> D-Tagatose 1,6-bisphosphate. UTP + D-Tagatose 6-phosphate <=> UDP + D-Tagatose 1,6-bisphosphate (R03238, EC 2.7.1.11). Catalysed by 6-phosphofructokinase 1: 127752546, 127769429, 127772500, 127773015, 127774111, 127777436, 127783292, 127783959, 127785274.
  D-Tagatose 6-phosphate <=> D-Tagatose 1,6-bisphosphate. ITP + D-Tagatose 6-phosphate <=> IDP + D-Tagatose 1,6-bisphosphate (R03239, EC 2.7.1.11). Catalysed by 6-phosphofructokinase 1: 127752546, 127769429, 127772500, 127773015, 127774111, 127777436, 127783292, 127783959, 127785274.
  alpha-D-Galactose 1-phosphate <=> UDP-alpha-D-galactose. UTP + alpha-D-Galactose 1-phosphate <=> Diphosphate + UDP-alpha-D-galactose (R00502, EC 2.7.7.64). Catalysed by UDP-sugar pyrophosphorylase: 127777429.
  Lactose => alpha-D-Glucose + D-Galactose. Lactose + H2O <=> alpha-D-Glucose + D-Galactose (R01678, EC 3.2.1.23). Catalysed by beta-galactosidase: 127776722; beta-galactosidase: 127773759.
  alpha-D-Glucose <=> alpha-D-Glucose 6-phosphate. ATP + alpha-D-Glucose <=> ADP + alpha-D-Glucose 6-phosphate (R01786, EC 2.7.1.1). Catalysed by hexokinase: 127755033, 127760841, 127772487, 127773288, 127773788, 127774883, 127775561, 127775599, 127778474, 127780602.
  Galactan => D-Galactose. Galactan + H2O <=> D-Galactose + Galactan (R01105, EC 3.2.1.23). Catalysed by beta-galactosidase: 127776722.
  UDP-alpha-D-galactose => alpha-D-Galactosyl-(1->3)-1D-myo-inositol. UDP-alpha-D-galactose + myo-Inositol <=> UDP + alpha-D-Galactosyl-(1->3)-1D-myo-inositol (R01192, EC 2.4.1.123). Catalysed by inositol 3-alpha-galactosyltransferase: 127765212, 127779150.
  alpha-D-Galactosyl-(1->3)-1D-myo-inositol <=> D-Galactose + myo-Inositol. alpha-D-Galactosyl-(1->3)-1D-myo-inositol + H2O <=> myo-Inositol + D-Galactose (R01194, EC 3.2.1.22). Catalysed by alpha-galactosidase: 127752534, 127779796, 127779837, 127786261.
  Sucrose + alpha-D-Galactosyl-(1->3)-1D-myo-inositol => Raffinose. alpha-D-Galactosyl-(1->3)-1D-myo-inositol + Sucrose <=> myo-Inositol + Raffinose (R02411, EC 2.4.1.82). Catalysed by raffinose synthase: 127763751, 127765603, 127777387, 127778957, 127783309.
  Raffinose => Sucrose. Raffinose + H2O <=> D-Galactose + Sucrose (R01103, EC 3.2.1.22). Catalysed by alpha-galactosidase: 127752534, 127779796, 127779837, 127786261.
  Sucrose => D-Glucose + D-Fructose. Sucrose + H2O <=> D-Fructose + D-Glucose (R00801, EC 3.2.1.20, 3.2.1.26). Catalysed by alpha-glucosidase: 127775627, 127776482; beta-fructofuranosidase: 127762936, 127766632, 127770711, 127770712, 127771556, 127771651, 127785361.
  Raffinose => Melibiose. Raffinose + H2O <=> Melibiose + D-Fructose (R02410, EC 3.2.1.26). Catalysed by beta-fructofuranosidase: 127762936, 127766632, 127770711, 127770712, 127771556, 127771651, 127785361.
  Melibiose => D-Galactose + D-Glucose. Melibiose + H2O <=> D-Galactose + D-Glucose (R01101, EC 3.2.1.22). Catalysed by alpha-galactosidase: 127752534, 127779796, 127779837, 127786261.
  Stachyose => D-Galactose + Raffinose. Stachyose + H2O <=> Raffinose + D-Galactose (R03634, EC 3.2.1.22). Catalysed by alpha-galactosidase: 127752534, 127779796, 127779837, 127786261.
  Stachyose => D-Gal alpha 1->6D-Gal alpha 1->6D-Glucose. Stachyose + H2O <=> D-Gal alpha 1->6D-Gal alpha 1->6D-Glucose + D-Fructose (R03635, EC 3.2.1.26). Catalysed by beta-fructofuranosidase: 127762936, 127766632, 127770711, 127770712, 127771556, 127771651, 127785361.
  D-Gal alpha 1->6D-Gal alpha 1->6D-Glucose => Melibiose + D-Galactose. D-Gal alpha 1->6D-Gal alpha 1->6D-Glucose + H2O <=> D-Galactose + Melibiose (R05549, EC 3.2.1.22). Catalysed by alpha-galactosidase: 127752534, 127779796, 127779837, 127786261.
  D-Glucose 1-phosphate <=> UDP-glucose. UTP + D-Glucose 1-phosphate <=> Diphosphate + UDP-glucose (R00289, EC 2.7.7.64, 2.7.7.9). Catalysed by UTP--glucose-1-phosphate uridylyltransferase: 127758561, 127761507, 127784483; UDP-sugar pyrophosphorylase: 127777429.
  D-Glucose 1-phosphate <=> alpha-D-Glucose 6-phosphate (R00959, EC 5.4.2.2). Catalysed by phosphoglucomutase: 127752818, 127766958.
  3-beta-D-Galactosyl-sn-glycerol <=> Glycerol + D-Galactose. 3-beta-D-Galactosyl-sn-glycerol + H2O <=> D-Galactose + Glycerol (R01104, EC 3.2.1.22). Catalysed by alpha-galactosidase: 127752534, 127779796, 127779837, 127786261.
  Epimelibiose <=> D-Mannose + D-Galactose. Epimelibiose + H2O <=> D-Mannose + D-Galactose (R01329, EC 3.2.1.22). Catalysed by alpha-galactosidase: 127752534, 127779796, 127779837, 127786261.
  Melibiitol <=> D-Sorbitol + D-Galactose. Melibiitol + H2O <=> D-Sorbitol + D-Galactose (R02926, EC 3.2.1.22). Catalysed by alpha-galactosidase: 127752534, 127779796, 127779837, 127786261.

The pathway described above: Galactose metabolism - Oryza glaberrima (African rice)
KEGG pathway ogl00052
Class: Metabolism > Carbohydrate metabolism
